# Viral life cycle - HIV-1 - Brachybacterium huguangmaarense
KEGG pathway bhq03250
Organism: Brachybacterium huguangmaarense (Prokaryotes > Bacteria > Actinomycetota > Brachybacterium)
The steps and any description are KEGG's general ones. This genome's genes are matched to them by orthology.
Class: Genetic Information Processing > Information processing in viruses

Genes:
* BRM3_03705: peptidylprolyl isomerase [K03767; EC 5.2.1.8]
